Path2Models BMID000000141541: Styrene degradation
Organism: Drosophila willistoni
3 reactions and 3 genes.
The model assigns no subsystems; reactions are grouped by the KEGG pathway of their KEGG reaction, so a group may be only a fragment of its pathway. Arrows are two-way because the pipeline did not curate directions.

1. 4-Maleylacetoacetate cis-trans-isomerase, EC 5.2.1.2
   4-maleylacetoacetate <-> 4-fumarylacetoacetate(2-)  (intracellular)
   Genes: LOC6647764
   KEGG R03181

2. 4-fumarylacetoacetate fumarylhydrolase, EC 3.7.1.2
   H2O + 4-fumarylacetoacetate(2-) <-> H(+) + acetoacetate + fumarate(2-)  (intracellular)
   Genes: Faa
   KEGG R01364

3. Homogentisate:oxygen 1,2-oxidoreductase (decyclizing), EC 1.13.11.5
   H(+) + 4-maleylacetoacetate <-> homogentisate + dioxygen  (intracellular)
   Genes: hgo
   KEGG R02519

Genes: LOC6647764, hgo, Faa